# Cellular respiration > oxidative phosphorylation > ATP synthase complex > membrane MF0 subcomplex > subunit g

Organism: Avicennia marina
Source: MapMan bin assignment (PLAZA 5.0)

Genes assigned to this bin (3):
- MSTRG.26403
- MSTRG.13754
- MSTRG.17771

Identifier: 2.4.6.1.5
Parent bin: Cellular respiration > oxidative phosphorylation > ATP synthase complex > membrane MF0 subcomplex
